Organism: Coffea canephora
Source: MapMan bin assignment (PLAZA 5.0)

Transporter (2):
Cc02_g17020, Cc09_g09420

MapMan bin: Phytohormone action > salicylic acid > transport
Identifier: 11.8.4
Parent bin: Phytohormone action > salicylic acid
Child terms with annotated genes: Phytohormone action > salicylic acid > transport > salicylic acid transporter (EDS5) (2)
